Organism: Candidatus Endoriftia persephone, genome GCF_023733635.1 (Gammaproteobacteria); 8 of 9 orthologous groups of one pathway present.

- SecA, Preprotein translocase subunit SecA (COG0653): L0Y14_RS04285 (WP_005960903.1, 937 aa)
- SecB, Preprotein translocase subunit SecB (COG1952): L0Y14_RS00205 (WP_005964255.1, 156 aa)
- SecE, Preprotein translocase subunit SecE (COG0690): L0Y14_RS01705 (WP_005965402.1, 125 aa)
- SecG, Protein translocase subunit SecG (COG1314): L0Y14_RS04990 (WP_039960014.1, 135 aa)
- SecY, Preprotein translocase subunit SecY (COG0201): L0Y14_RS01870 (WP_005960946.1, 447 aa)
- Srp, Signal recognition particle GTPase Srp/Ffh (COG0541): L0Y14_RS02570 (WP_006473625.1, 457 aa)
- FtsY, Signal recognition particle GTPase FtsY (COG0552): L0Y14_RS02185 (WP_006473565.1, 327 aa)
- YidC, Membrane protein insertase Oxa1/YidC/SpoIIIJ (COG0706): L0Y14_RS16345 (WP_039959545.1, 550 aa)
Not found in this genome: Oxa1 (COG1422)

Pathway or system: Sec pathway.
